MapMan bin: Cell cycle organisation > mitosis and meiosis > sister chromatid separation > cohesin dissociation > centromeric cohesion protection factor (SGO)
Species: Brassica napus
Database: MapMan bin assignment (PLAZA 5.0)
Identifier: 13.3.4.4.2
Parent bin: Cell cycle organisation > mitosis and meiosis > sister chromatid separation > cohesin dissociation

Genes assigned to this bin (8):
A01p41810, A02p35760, A03p01620, A10p31850, C03p01970, C03p54020, C03p67460, C09p72570
